Organism: Ostreococcus lucimarinus
Source: MapMan bin assignment (Mercator4 X4, Ensembl Plants 39)

Genes assigned to this bin (1):
- OSTLU_44624 (predicted protein)

MapMan bin: Lipid metabolism > lipid transport > phospholipid transverse translocation > ALA-ALIS flippase complex > ALIS regulatory component
Identifier: 5.8.5.1.2
Parent bin: Lipid metabolism > lipid transport > phospholipid transverse translocation > ALA-ALIS flippase complex
